Mannheimia haemolytica 1512
===========================

Carbohydrate-active enzymes of this genome, by CAZy family (locus or protein name [GenBank protein]).
Taxonomy ID: 75985
Lineage: cellular organisms; Bacteria; Pseudomonadati; Pseudomonadota; Gammaproteobacteria; Pasteurellales; Pasteurellaceae; Mannheimia
Glycoside Hydrolases (GH) in 23 proteins; GlycosylTransferases (GT) in 35 proteins; Carbohydrate Esterases (CE) in 2 proteins; Carbohydrate-Binding Modules (CBM) in 6 proteins

GH2
  BG583_12410 [QEB26730.1]
GH3
  BG583_03865 [QEB25168.1]
GH13
  BG583_10910 (MalS) [QEB26456.1]
GH19
  BG583_08395 [QEB25997.1]
GH23
  BG583_11860 [QEB26627.1]
  BG583_00730 [QEB24589.1]
  BG583_07545 [QEB25838.1]
GH24
  BG583_06760 [QEB25692.1]
  BG583_07105 [QEB25755.1]
GH29
  BG583_01185 [QEB24668.1]
GH32
  BG583_02020 [QEB24822.1]
GH33
  BG583_06400 [QEB25628.1]
GH77
  BG583_03390 [QEB25074.1]
  BG583_10925 [QEB26459.1]
GH102
  BG583_05495 [QEB25465.1]
GH103
  BG583_07590 (fragment) [QEB25846.1]
GH108
  BG583_09295 [QEB26159.1]
  BG583_02940 [QEB24991.1]
GHnc
  BG583_05670 [QEB25495.1]
  BG583_04745 (fragment) [QEB25332.1]
  BG583_12790 [QEB26801.1]
GT2
  BG583_10275 [QEB26338.1]
  BG583_05460 [QEB25459.1]
  BG583_02090 [QEB24835.1]
  BG583_10280 [QEB26339.1]
GT5
  BG583_05235 [QEB27045.1]
GT8
  BG583_01405 (fragment) [QEB27013.1]
  BG583_01570 [QEB24736.1]
GT9
  BG583_05465 [QEB25460.1]
  BG583_12180 [QEB26684.1]
  BG583_10690 [QEB26414.1]
  BG583_04175 [QEB25229.1]
  BG583_12175 [QEB26683.1]
GT19
  BG583_12985 [QEB26831.1]
GT25
  BG583_10290 [QEB26341.1]
  BG583_03980 [QEB25191.1]
GT26
  BG583_13350 [QEB26884.1]
GT28
  BG583_11790 [QEB26618.1]
GT30
  BG583_10120 [QEB26308.1]
GT32
  BG583_01260 [QEB24683.1]
GT35
  BG583_05240 (fragment) [QEB25420.1]
  BG583_10920 [QEB26458.1]
  BG583_05245 (fragment) [QEB25421.1]
GT41
  BG583_13470 [QEB26906.1]
GT51
  BG583_10550 [QEB26388.1]
  BG583_12420 [QEB26732.1]
  BG583_08695 [QEB26054.1]
GT52
  BG583_10295 [QEB26342.1]
  BG583_02080 [QEB24833.1]
GT56
  BG583_13360 [QEB26886.1]
GT107+GT107
  BG583_13965 [QEB26991.1]
GT119
  BG583_13170 [QEB26862.1]
  BG583_11785 [QEB26617.1]
GT120
  BG583_13355 [QEB26885.1]
GT121
  BG583_02115 [QEB24839.1]
GT129
  BG583_10285 [QEB26340.1]
CE9
  BG583_02375 [QEB24890.1]
CE11
  BG583_11820 [QEB26624.1]
CBM48+GH13
  BG583_05225 [QEB25418.1]
  BG583_05220 [QEB25417.1]
CBM50
  BG583_12280 [QEB26704.1]
  BG583_10100 [QEB26304.1]
  BG583_11890 [QEB26630.1]
  BG583_12290 [QEB26706.1]